AMP biosynthesis via salvage pathway in Campylobacter iguaniorum

Class: Purine metabolism. Proteins placed by automatic annotation (unreviewed entries).

Sub-pathway: AMP from ADP
Step 1 of 1: adenylate kinase (EC 2.7.4.3). Genes: adk (CIG1485E_1240, A0A076FGY1)
  AMP + ATP = 2 ADP [RHEA:12973]

Sub-pathway: AMP from adenine
Step 1 of 1: adenine phosphoribosyltransferase (EC 2.4.2.7). Genes: apt (CIG1485E_1211, A0A076FA20)
  AMP + diphosphate = 5-phospho-alpha-D-ribose 1-diphosphate + adenine [RHEA:16609]
